One subsystem of Path2Models BMID000000142580, a genome-scale metabolic model of Thermus sp. CCB_US3_UF1: 8 reactions and 6 genes.
The model assigns no subsystems; reactions are grouped by the KEGG pathway of their KEGG reaction, so a group may be only a fragment of its pathway. Arrows are two-way because the pipeline did not curate directions.

reaction | equation | compartment | EC | gene rule | PMID
Biotinyl-5'-AMP:apo-[carboxylase] ligase (AMP-forming) | H(+) + AMP + Holo-[carboxylase] <=> biotinyl-5'-AMP + Apo-[carboxylase] | intracellular | 6.3.4.10, 6.3.4.11, 6.3.4.15, 6.3.4.9 | TCCBUS3UF1_20380 | -
biotin:CoA ligase (AMP-forming) | H(+) + ATP + biotin <=> diphosphate(3-) + biotinyl-5'-AMP | intracellular | 6.2.1.11, 6.3.4.10, 6.3.4.11, 6.3.4.15, 6.3.4.9 | TCCBUS3UF1_20380 | -
3-hydroxyglutaryl-[acp]-methyl-ester:NADP+ oxidoreductase | H(+) + NADPH + 3-Ketoglutaryl-[acp] methyl ester <=> NADP(+) + 3-Hydroxyglutaryl-[acp] methyl ester | intracellular | 1.1.1.100 | TCCBUS3UF1_10010 or TCCBUS3UF1_7350 or TCCBUS3UF1_970 | -
3-hydroxyglutaryl-[acp]-methyl-ester hydro-lyase | H2O + Enoylglutaryl-[acp] methyl ester <=> 3-Hydroxyglutaryl-[acp] methyl ester | intracellular | 4.2.1.59 | TCCBUS3UF1_19150 | -
3-hydroxypimeloyl-[acp]-methyl-ester:NADP+ oxidoreductase | H(+) + NADPH + 3-Ketopimeloyl-[acp] methyl ester <=> NADP(+) + 3-Hydroxypimeloyl-[acp] methyl ester | intracellular | 1.1.1.100 | TCCBUS3UF1_10010 or TCCBUS3UF1_7350 or TCCBUS3UF1_970 | -
3-hydroxypimeloyl-[acp]-methyl-ester hydro-lyase | H2O + Enoylpimeloyl-[acp] methyl ester <=> 3-Hydroxypimeloyl-[acp] methyl ester | intracellular | 4.2.1.59 | TCCBUS3UF1_19150 | -
glutaryl-[acp]-methyl-ester:malonyl-[acyl-carrier protein] C-acyltransferase (decarboxylating) | CO(2) + holo-[acyl-carrier protein] + 3-Ketopimeloyl-[acp] methyl ester <=> carboxyacetyl-[acyl-carrier protein] + Glutaryl-[acp] methyl ester | intracellular | 2.3.1.179, 2.3.1.41 | TCCBUS3UF1_7330 | -
malonyl-[acyl-carrier protein]-methyl-ester:malonyl-[acyl-carrier protein] C-acyltransferase | CO(2) + holo-[acyl-carrier protein] + 3-Ketoglutaryl-[acp] methyl ester <=> carboxyacetyl-[acyl-carrier protein] + Malonyl-[acp] methyl ester | intracellular | 2.3.1.179, 2.3.1.41 | TCCBUS3UF1_7330 | -

Genes: TCCBUS3UF1_20380, TCCBUS3UF1_10010, TCCBUS3UF1_7350, TCCBUS3UF1_970, TCCBUS3UF1_19150, TCCBUS3UF1_7330

Subsystem: Biotin metabolism